UDP-α-D-galacturonate biosynthesis II (from D-galacturonate)

Organism: Zea mays Tzi8
Source: MaizeGDB_E2P2_Tzi8 E2P2 pathway table (computationally predicted pathway/genome database)

Identifier: PWY-4
Synonyms: UDP-D-galacturonate biosynthesis (salvage pathway)
Pathway class: UDP-sugar Biosynthesis
Linked pathways: UDP-α-D-galacturonate -> homogalacturonan biosynthesis
Evidence in the reference record: experimental
References: PMID 14479162, 13752745, 14479161

Summary (from the reference record of this pathway):
General Information: Galacturonate (GalA) is a major sugar residue of plant pectic polysaccharides and a minor component of some plant arabinogalactan proteins (Darvill et al., 1980; Yates et al., 1996). GalA is also found in various cell-surface polysaccharides of different Gram negative bacteria (for review see [PMID 15563616]). The existence of GalA is not restricted to Gram-negative bacteria being present in the capsular polysaccharide of the Gram-positive human pathogen type-I Streptococcus pneumoniae, as well as in certain polysaccharides of the Cyanobacterium spp.. The synthesis of GalA-containing polymers requires UDP-α-D-galacturonate (UDP-GalA). The formation of UDP-D-GalA occurs via two routes: a) a salvage pathway leading to the formation of UDP-D-GalA from free galacturonate (this pathway), and b) a de novo synthesis route involving the epimerisation of UDP-D-glucuronate by a UDP-D-glucuronate 4-epimerase (UDP-α-D-galacturonate biosynthesis I (from UDP-D-glucuronate)). In plants, the primary role of the sugar salvage pathways is presumed to be in the recycling of sugars derived from the turnover of macromolecules such as polysaccharides, galactolipids and proteoglycans, which have sugar components. Key Notes on the Enzymes: The galacturonokinase and UDP-D-galacturonate pyrophosphorylase activities characterizing this pathway have been found in plants from extracts of Phaseolus aureus; unfortunately, further enzymatic characterization is not available at this time.

Reactions in order:
1. aldehydo-D-galacturonate <=> D-galactopyranuronate (RXN-14753; spontaneous)
2. D-galactopyranuronate + ATP => H+ + α-D-galacturonate 1-phosphate + ADP (EC 2.7.1.44; GALACTURONOKINASE-RXN)
   enzyme: galacturonokinase, encoded by Zm00042ab072540
3. H+ + α-D-galacturonate 1-phosphate + UTP => UDP-α-D-galacturonate + diphosphate (RXN-3)
   no enzyme is linked to this step in the database

Genes (1): Zm00042ab072540
